Hydrogen sulfide biosynthesis in Mucilaginibacter gossypii

Class: Sulfur metabolism. Proteins placed by automatic annotation (unreviewed entries).

Sub-pathway: sulfite from sulfate
Step 2 of 3: adenylyl-sulfate kinase (EC 2.7.1.25). Genes: SAMN05192573_12227 (A0A1G8L389)
  adenosine 5'-phosphosulfate + ATP = 3'-phosphoadenylyl sulfate + ADP + H(+) [RHEA:24152]
